A KEGG organism pathway
Organism: Heterocephalus glaber (naked mole-rat) (Eukaryotes > Animals > Mammals > Rodents) (part 2 of 2)
Genes are placed on KEGG's reference pathway by orthology. The organism may not use every step.

Genes
- 101708259: olfactory receptor 6K2 [K04257]
- 101708285: olfactory receptor 4F15-like [K04257]
- 101708346: olfactory receptor 7E24 [K04257]
- 101708390: olfactory receptor 52D1 [K04257]
- 101708427: olfactory receptor 5D18-like [K04257]
- 101708465: olfactory receptor 5D16 [K04257]
- 101708576: olfactory receptor 2G3-like [K04257]
- 101708597: olfactory receptor 6N1-like [K04257]
- 101708657: olfactory receptor 7E24 [K04257]
- 101708694: olfactory receptor 9K2 [K04257]
- 101708772: olfactory receptor 1102 [K04257]
- 101708813: olfactory receptor 5L2 [K04257]
- 101708896: olfactory receptor 1052-like [K04257]
- 101708986: olfactory receptor 4K3-like [K04257]
- 101709020: olfactory receptor 18-like [K04257]
- 101709026: olfactory receptor 2AJ1-like [K04257]
- 101709046: olfactory receptor 5I1 [K04257]
- 101709060: olfactory receptor 12 [K04257]
- 101709111: olfactory receptor 51G2-like [K04257]
- 101709154: olfactory receptor 1086-like [K04257]
- 101709163: olfactory receptor 7A10-like [K04257]
- 101709191: olfactory receptor 5L1-like [K04257]
- 101709239: olfactory receptor 2AG1 [K04257]
- 101709265: olfactory receptor 1052-like [K04257]
- 101709335: olfactory receptor 2T8-like [K04257]
- 101709359: olfactory receptor 4F15-like [K04257]
- 101709414: olfactory receptor 2G3-like [K04257]
- Or5bs1 (101709454): olfactory receptor 8S1-like [K04257]
- 101709457: olfactory receptor 51G2 [K04257]
- 101709517: olfactory receptor 19-like [K04257]
- 101709543: olfactory receptor 5D18 [K04257]
- 101709549: olfactory receptor 7A5-like [K04257]
- 101709587: olfactory receptor 2AG1-like [K04257]
- 101709660: olfactory receptor 1N1 [K04257]
- 101709703: olfactory receptor 51G2 [K04257]
- 101709712: olfactory receptor 4F21 [K04257]
- 101709739: olfactory receptor 5AK2-like [K04257]
- 101709774: olfactory receptor 9K2-like [K04257]
- 101709809: olfactory receptor 8S1 [K04257]
- 101709812: olfactory receptor 51G2 [K04257]
- 101709857: olfactory receptor 19 [K04257]
- 101709859: olfactory receptor 2AJ1-like [K04257]
- 101709936: olfactory receptor 2D3-like [K04257]
- 101709962: olfactory receptor 8I2 [K04257]
- 101710002: olfactory receptor 1361-like [K04257]
- 101710033: olfactory receptor 2AK2-like [K04257]
- 101710046: olfactory receptor 52K1 [K04257]
- 101710056: olfactory receptor 4K3 [K04257]
- Or5c1 (101710083): olfactory receptor 5C1 [K04257]
- 101710086: putative olfactory receptor 5AK3 [K04257]
- 101710092: olfactory receptor 7E24 [K04257]
- 101710162: olfactory receptor 8S1 [K04257]
- 101710252: olfactory receptor 1086 [K04257]
- 101710254: olfactory receptor 4A15 [K04257]
- Or10a4 (101710297): olfactory receptor 10A4 [K04257]
- 101710369: olfactory receptor 1361-like [K04257]
- Or52m1 (101710407): olfactory receptor 52M1 [K04257]
- 101710416: olfactory receptor 4K3 [K04257]
- 101710438: olfactory receptor 1G1 [K04257]
- 101710445: putative olfactory receptor 5AK3 [K04257]
- 101710454: olfactory receptor 2T29 [K04257]
- 101710480: olfactory receptor 9K2 [K04257]
- 101710529: olfactory receptor 51G2-like [K04257]
- 101710565: olfactory receptor 8J2 [K04257]
- 101710576: olfactory receptor 2T8 [K04257]
- 101710617: olfactory receptor 7D4 [K04257]
- 101710619: olfactory receptor 4A16 [K04257]
- Or2d2 (101710658): olfactory receptor 2D2 [K04257]
- 101710689: olfactory receptor 1086 [K04257]
- 101710717: olfactory receptor 7A5 [K04257]
- 101710725: olfactory receptor 1361-like [K04257]
- 101710776: olfactory receptor 4F21-like [K04257]
- 101710807: olfactory receptor 1N1 [K04257]
- 101710812: olfactory receptor 5AK2-like [K04257]
- 101710840: olfactory receptor 5T2-like [K04257]
- 101710893: olfactory receptor 8S1 [K04257]
- 101710894: olfactory receptor 51V1 [K04257]
- 101710931: olfactory receptor 8K3 [K04257]
- 101710977: olfactory receptor 8K3 [K04257]
- 101711072: olfactory receptor 7A10-like [K04257]
- 101711112: olfactory receptor 4C46-like [K04257]
- Or51e1 (101711129): olfactory receptor 51E1 [K04257]
- 101711140: olfactory receptor 4F15-like [K04257]
- 101711170: olfactory receptor 1L6-like [K04257]
- 101711174: olfactory receptor 5AK2 [K04257]
- 101711215: olfactory receptor 11L1 [K04257]
- 101711264: olfactory receptor 8S1 [K04257]
- 101711266: olfactory receptor 52A5 [K04257]
- 101711345: olfactory receptor 10H1 [K04257]
- 101711415: olfactory receptor 8H1-like [K04257]
- 101711499: olfactory receptor 51E2 [K04257]
- 101711534: olfactory receptor 1L4 [K04257]
- 101711538: olfactory receptor 5AK2-like [K04257]
- 101711549: olfactory receptor 2L5-like [K04257]
- 101711573: olfactory receptor 14A2 [K04257]
- 101711628: olfactory receptor 52A1 [K04257]
- 101711710: olfactory receptor 8K3 [K04257]
- 101711712: olfactory receptor 10H2-like [K04257]
- 101711823: olfactory receptor 2T27-like [K04257]
- 101711857: olfactory receptor 8K3 [K04257]
- 101711872: olfactory receptor 51F1-like [K04257]
- 101711882: olfactory receptor 4F4 [K04257]
- 101711906: olfactory receptor 1L4-like [K04257]
- 101711909: olfactory receptor 5AK2-like [K04257]
- 101711914: olfactory receptor 7G3 [K04257]
- 101711917: olfactory receptor 2L13-like [K04257]
- 101711945: olfactory receptor 2G3 [K04257]
- 101711992: olfactory receptor 52Z1-like [K04257]
- 101712032: olfactory receptor 1102 [K04257]
- 101712037: olfactory receptor 13J1 [K04257]
- 101712043: olfactory receptor 7D4-like [K04257]
- 101712082: olfactory receptor 8H1-like [K04257]
- 101712175: olfactory receptor 11A1-like [K04257]
- Or51f2 (101712227): olfactory receptor 51F2 [K04257]
- 101712238: olfactory receptor 4K14-like [K04257]
- 101712268: olfactory receptor 2L3 [K04257]
- 101712290: olfactory receptor 5AS1-like [K04257]
- 101712295: olfactory receptor 14K1 [K04257]
- 101712311: olfactory receptor 1A1 [K04257]
- 101712336: olfactory receptor 10AD1 [K04257]
- Or2k2 (101712367): olfactory receptor 2K2 [K04257]
- 101712374: olfactory receptor 1086-like [K04257]
- 101712416: olfactory receptor 5T2-like [K04257]
- 101712575: olfactory receptor 52R1 [K04257]
- 101712585: olfactory receptor 4F6-like [K04257]
- Or1b1 (101712607): olfactory receptor 1B1 [K04257]
- 101712611: olfactory receptor 5AK2 [K04257]
- 101712615: olfactory receptor 7G2-like [K04257]
- 101712698: olfactory receptor 51J1-like [K04257]
- 101712733: olfactory receptor 1086 [K04257]
- 101712741: olfactory receptor 7G2 [K04257]
- 101712775: olfactory receptor 8H1-like [K04257]
- 101712887: olfactory receptor 15 [K04257]
- 101712894: olfactory receptor 14A16 [K04257]
- 101712940: olfactory receptor 51A7-like [K04257]
- 101712950: olfactory receptor 4F3/4F16/4F29 [K04257]
- 101712981: olfactory receptor 7G3-like [K04257]
- 101713024: olfactory receptor 1P1 [K04257]
- 101713066: olfactory receptor 51Q1 [K04257]
- Or6s1 (101713076): olfactory receptor 6S1 [K04257]
- 101713110: olfactory receptor 1102 [K04257]
- 101713120: olfactory receptor 7G2 [K04257]
- 101713124: olfactory receptor 2AJ1-like [K04257]
- Or4d2 (101713237): olfactory receptor 4D2 [K04257]
- 101713272: olfactory receptor 2Y1 [K04257]
- 101713309: olfactory receptor 51A7-like [K04257]
- 101713342: olfactory receptor 1361 [K04257]
- 101713392: olfactory receptor 3A2 [K04257]
- 101713467: olfactory receptor 141 [K04257]
- 101713482: olfactory receptor 4P4-like [K04257]
- 101713500: olfactory receptor 8B3-like [K04257]
- 101713629: olfactory receptor 6P1-like [K04257]
- 101713631: olfactory receptor 10-like [K04257]
- 101713668: olfactory receptor 51A7 [K04257]
- 101713697: olfactory receptor 1G1-like [K04257]
- 101713700: olfactory receptor 1013 [K04257]
- 101713704: olfactory receptor 7G2-like [K04257]
- 101713750: olfactory receptor 3A1-like [K04257]
- 101713767: olfactory receptor 8H1-like [K04257]
- 101713823: olfactory receptor 10AG1 [K04257]
- 101713837: olfactory receptor 4P4-like [K04257]
- 101713849: olfactory receptor 8B8-like [K04257]
- 101713865: olfactory receptor 14A2 [K04257]
- 101713977: olfactory receptor 2L3 [K04257]
- 101713978: olfactory receptor 14A16 [K04257]
- 101714021: olfactory receptor 51G2 [K04257]
- 101714027: olfactory receptor 4F3/4F16/4F29-like [K04257]
- 101714049: olfactory receptor 1L8-like [K04257]
- 101714051: olfactory receptor 1013 [K04257]
- 101714059: olfactory receptor 2T33 [K04257]
- 101714091: olfactory receptor 1D2 [K04257]
- 101714094: putative olfactory receptor 3A4 [K04257]
- 101714113: olfactory receptor 8H1-like [K04257]
- 101714127: olfactory receptor 51I1 [K04257]
- 101714136: olfactory receptor 11H4 [K04257]
- 101714149: olfactory receptor 5 [K04257]
- 101714170: olfactory receptor 5W2 [K04257]
- 101714184: olfactory receptor 4P4-like [K04257]
- 101714197: olfactory receptor 143 [K04257]
- 101714208: olfactory receptor 8H1-like [K04257]
- 101714352: olfactory receptor 51A4-like [K04257]
- 101714389: olfactory receptor 1N2 [K04257]
- 101714392: olfactory receptor 9G4 [K04257]
- 101714397: olfactory receptor 7G2 [K04257]
- 101714400: olfactory receptor 2M4 [K04257]
- 101714420: olfactory receptor 2T27 [K04257]
- 101714429: olfactory receptor 139 [K04257]
- 101714449: olfactory receptor 8H1 [K04257]
- 101714465: olfactory receptor 51I2-like [K04257]
- 101714479: olfactory receptor 11G2 [K04257]
- 101714507: olfactory receptor 5D18 [K04257]
- 101714523: olfactory receptor 4C15 [K04257]
- 101714541: olfactory receptor 8B3 [K04257]
- 101714550: olfactory receptor 8H1-like [K04257]
- 101714672: olfactory receptor 10-like [K04257]
- 101714704: olfactory receptor 51L1 [K04257]
- 101714712: olfactory receptor 4F3/4F16/4F29 [K04257]
- Or1n1 (101714738): olfactory receptor 1N1 [K04257]
- 101714743: olfactory receptor 9G4-like [K04257]
- 101714747: olfactory receptor 19-like [K04257]
- 101714779: olfactory receptor 1A1-like [K04257]
- 101714835: olfactory receptor 4Q3 [K04257]
- 101714877: olfactory receptor 4C16-like [K04257]
- 101714896: olfactory receptor 145 [K04257]
- 101714908: olfactory receptor 8H1-like [K04257]
- 101714913: olfactory receptor 7E24 [K04257]
- 101715063: olfactory receptor 51G2-like [K04257]
- 101715095: olfactory receptor 5B12-like [K04257]
- 101715097: olfactory receptor 9G4-like [K04257]
- 101715142: olfactory receptor-like protein DTMT [K04257]
- 101715193: olfactory receptor 4M1 [K04257]
- 101715229: olfactory receptor 7G2-like [K04257]
- 101715238: olfactory receptor 4C11 [K04257]
- 101715273: olfactory receptor 14A2 [K04257]
- 101715416: olfactory receptor 2G3-like [K04257]
- 101715455: olfactory receptor 5B12 [K04257]
- 101715456: olfactory receptor 1013-like [K04257]
- 101715461: olfactory receptor 1571-like [K04257]
- 101715490: olfactory receptor 4C46-like [K04257]
- 101715496: olfactory receptor 3A1 [K04257]
- Or1r1 (101715498): olfactory receptor 1361 [K04257]
- 101715537: olfactory receptor 52D1-like [K04257]
- 101715549: olfactory receptor 4N4 [K04257]
- 101715588: olfactory receptor 14A16 [K04257]
- 101715595: olfactory receptor 4C16 [K04257]
- 101715615: olfactory receptor 8B12 [K04257]
- 101715629: olfactory receptor 8H1-like [K04257]
- 101715765: olfactory receptor 2B11-like [K04257]
- 101715807: olfactory receptor 1J1 [K04257]
- 101715810: olfactory receptor 9G4 [K04257]
- 101715815: olfactory receptor 14C36-like [K04257]
- 101715840: olfactory receptor 4C45 [K04257]
- 101715848: olfactory receptor 1468 [K04257]
- 101715872: olfactory receptor 10AG1-like [K04257]
- Or52b6 (101715885): olfactory receptor 52B6 [K04257]
- 101715893: olfactory receptor 4K15 [K04257]
- 101715894: olfactory receptor 11H7 [K04257]
- 101715940: olfactory receptor 4C13-like [K04257]
- 101715957: olfactory receptor 8B12 [K04257]
- 101716106: olfactory receptor 14I1 [K04257]
- 101716116: olfactory receptor 51L1 [K04257]
- 101716147: olfactory receptor 50-like [K04257]
- 101716156: olfactory receptor 7A17-like [K04257]
- 101716159: olfactory receptor 2M3 [K04257]
- 101716187: putative olfactory receptor 3A4 [K04257]
- 101716190: olfactory receptor 139-like [K04257]
- 101716230: olfactory receptor 4K15-like [K04257]
- 101716231: olfactory receptor 11H7-like [K04257]
- 101716276: olfactory receptor 4P4-like [K04257]
- 101716417: olfactory receptor 14I1-like [K04257]
- 101716420: olfactory receptor 15 [K04257]
- 101716462: olfactory receptor 51I1 [K04257]
- 101716497: olfactory receptor 50-like [K04257]
- 101716499: olfactory receptor 9I1-like [K04257]
- 101716500: olfactory receptor 2G3 [K04257]
- 101716524: olfactory receptor 2W3-like [K04257]
- 101716538: putative olfactory receptor 3A4 [K04257]
- 101716541: olfactory receptor 1468 [K04257]
- 101716569: olfactory receptor 52H1-like [K04257]
- 101716581: olfactory receptor 4K17 [K04257]
- 101716606: olfactory receptor 8K3-like [K04257]
- 101716629: olfactory receptor 4P4 [K04257]
- 101716650: olfactory receptor 8B12 [K04257]
- 101716662: olfactory receptor 5V1-like [K04257]
- 101716717: olfactory receptor 5-like [K04257]
- 101716791: olfactory receptor 4C15 [K04257]
- 101716808: olfactory receptor 51G2 [K04257]
- 101716843: olfactory receptor 50 [K04257]
- 101716845: olfactory receptor 9I1 [K04257]
- 101716889: olfactory receptor 1468 [K04257]
- 101716920: olfactory receptor 52D1-like [K04257]
- 101716928: olfactory receptor 4F4-like [K04257]
- 101716929: olfactory receptor 11H6 [K04257]
- 101716997: olfactory receptor 8B12 [K04257]
- 101717008: olfactory receptor 5L1 [K04257]
- 101717067: olfactory receptor 5-like [K04257]
- 101717147: olfactory receptor 2L3 [K04257]
- 101717155: olfactory receptor 51V1 [K04257]
- 101717193: olfactory receptor 9I1 [K04257]
- 101717194: olfactory receptor 5M10-like [K04257]
- 101717197: olfactory receptor 7D4-like [K04257]
- 101717240: olfactory receptor 1468-like [K04257]
- 101717272: putative olfactory receptor 52P1 [K04257]
- 101717280: olfactory receptor 4N5 [K04257]
- 101717281: olfactory receptor 11H4 [K04257]
- Or13d1 (101717294): olfactory receptor 13D1 [K04257]
- 101717322: olfactory receptor 4S2 [K04257]
- 101717337: olfactory receptor 8A1 [K04257]
- 101717348: olfactory receptor 5D18-like [K04257]
- 101717413: olfactory receptor 5-like [K04257]
- 101717433: olfactory receptor 8B3-like [K04257]
- 101717459: olfactory receptor 2T2-like [K04257]
- 101717504: putative olfactory receptor 52P1 [K04257]
- 101717537: olfactory receptor 50-like [K04257]
- Or6q1 (101717541): olfactory receptor 6Q1 [K04257]
- 101717586: putative olfactory receptor 3A4 [K04257]
- 101717607: olfactory receptor 4P4 [K04257]
- 101717618: putative olfactory receptor 52P1 [K04257]
- 101717646: olfactory receptor 8K3 [K04257]
- 101717668: olfactory receptor 4C16 [K04257]
- 101717692: olfactory receptor 5D18-like [K04257]
- 101717768: olfactory receptor 147-like [K04257]
- 101717829: olfactory receptor 2L5 [K04257]
- Or10g2 (101717845): olfactory receptor 10G2 [K04257]
- 101717870: olfactory receptor 50-like [K04257]
- 101717873: olfactory receptor 1030-like [K04257]
- 101717903: olfactory receptor 5W2-like [K04257]
- 101717936: olfactory receptor 4C11 [K04257]
- 101717950: putative olfactory receptor 52P1 [K04257]
- 101717962: olfactory receptor 4F3/4F16/4F29 [K04257]
- 101717992: olfactory receptor 4D10-like [K04257]
- 101718002: putative gustatory receptor clone PTE01 [K04257]
- 101718005: olfactory receptor 2G3-like [K04257]
- 101718034: olfactory receptor 5D14-like [K04257]
- 101718115: olfactory receptor 8D2-like [K04257]
- 101718179: olfactory receptor 2L3 [K04257]
- 101718215: olfactory receptor 1030-like [K04257]
- 101718248: olfactory receptor 8H1-like [K04257]
- 101718272: olfactory receptor 4S2 [K04257]
- 101718301: olfactory receptor 4F3/4F16/4F29 [K04257]
- 101718303: olfactory receptor 11H6-like [K04257]
- 101718328: olfactory receptor 4D11-like [K04257]
- 101718344: olfactory receptor 4C15-like [K04257]
- 101718369: olfactory receptor 5D13 [K04257]
- 101718370: olfactory receptor 7E24 [K04257]
- 101718560: olfactory receptor 50-like [K04257]
- 101718565: olfactory receptor 1030 [K04257]
- 101718571: olfactory receptor 5V1 [K04257]
- 101718587: olfactory receptor 7E24-like [K04257]
- 101718654: olfactory receptor 4F3/4F16/4F29-like [K04257]
- 101718656: olfactory receptor 11G2-like [K04257]
- 101718675: olfactory receptor 13C9-like [K04257]
- 101718683: olfactory receptor 4D10-like [K04257]
- 101718691: olfactory receptor 7E24 [K04257]
- 101718700: olfactory receptor 4C15-like [K04257]
- 101718723: olfactory receptor 56 [K04257]
- 101718725: olfactory receptor 5D13 [K04257]
- 101718767: olfactory receptor 2AT4 [K04257]
- 101718772: olfactory receptor 7A10 [K04257]
- Or2h2 (101718785): olfactory receptor 2H2 [K04257]
- 101718806: olfactory receptor 8D1-like [K04257]
- 101718807: olfactory receptor 502-like [K04257]
- Or51b4 (101718875): olfactory receptor 51B4 [K04257]
- Or4e1 (101718882): olfactory receptor 4E1 [K04257]
- 101718904: olfactory receptor 50-like [K04257]
- 101718908: olfactory receptor 5M11-like [K04257]
- 101718916: olfactory receptor 14C36-like [K04257]
- 101718982: putative olfactory receptor 56B2 [K04257]
- 101718993: olfactory receptor 4F3/4F16/4F29 [K04257]
- 101718994: olfactory receptor 11G2-like [K04257]
- 101719022: olfactory receptor 4D6 [K04257]
- 101719041: olfactory receptor 4C15-like [K04257]
- 101719059: olfactory receptor 56 [K04257]
- 101719060: olfactory receptor 5W2 [K04257]
- 101719110: olfactory receptor 2AT4 [K04257]
- 101719210: olfactory receptor 51B6 [K04257]
- 101719241: olfactory receptor 50 [K04257]
- 101719309: olfactory receptor 13A1-like [K04257]
- 101719319: olfactory receptor 4C15-like [K04257]
- 101719333: olfactory receptor 52N1 [K04257]
- 101719344: olfactory receptor 4F3/4F16/4F29 [K04257]
- 101719345: olfactory receptor 11G2 [K04257]
- 101719362: olfactory receptor 13C8 [K04257]
- 101719370: olfactory receptor 5A2 [K04257]
- 101719386: olfactory receptor 2T1-like [K04257]
- 101719393: olfactory receptor 4A15 [K04257]
- 101719414: olfactory receptor 5W2 [K04257]
- 101719497: olfactory receptor 150-like [K04257]
- 101719498: olfactory receptor 491 [K04257]
- 101719540: olfactory receptor 2B11 [K04257]
- 101719553: olfactory receptor 13G1 [K04257]
- 101719558: olfactory receptor 2T11 [K04257]
- 101719567: olfactory receptor 51I2 [K04257]
- 101719637: olfactory receptor 8K3 [K04257]
- 101719689: olfactory receptor 52N2 [K04257]
- 101719718: olfactory receptor 13C3 [K04257]
- 101719727: olfactory receptor 5A1 [K04257]
- 101719737: olfactory receptor 14C36-like [K04257]
- 101719768: olfactory receptor 7D4 [K04257]
- 101719844: olfactory receptor 150 [K04257]
- 101719913: olfactory receptor 51I2 [K04257]
- 101719927: olfactory receptor 7G1 [K04257]
- 101719952: olfactory receptor 50 [K04257]
- 101719956: olfactory receptor 1030 [K04257]
- 101719966: olfactory receptor 8B8-like [K04257]
- 101719997: olfactory receptor 8K3 [K04257]
- Or52n2 (101720041): olfactory receptor 52N2 [K04257]
- 101720069: olfactory receptor 13C4-like [K04257]
- 101720079: olfactory receptor 5AN1 [K04257]
- 101720092: olfactory receptor 4A47-like [K04257]
- 101720245: olfactory receptor 2L13 [K04257]
- 101720259: olfactory receptor 51I1 [K04257]
- 101720301: olfactory receptor 5M8 [K04257]
- 101720305: olfactory receptor 18-like [K04257]
- 101720334: olfactory receptor 8I2 [K04257]
- 101720337: olfactory receptor 8K3 [K04257]
- 101720370: olfactory receptor 4C6-like [K04257]
- 101720380: olfactory receptor 51Q1 [K04257]
- 101720391: olfactory receptor 11G2 [K04257]
- 101720416: olfactory receptor 8K1-like [K04257]
- 101720422: olfactory receptor 5AN1-like [K04257]
- 101720437: olfactory receptor 4A15-like [K04257]
- 101720468: olfactory receptor 7E24 [K04257]
- 101720617: olfactory receptor 14K1-like [K04257]
- Or52d1 (101720628): olfactory receptor 52D1 [K04257]
- 101720681: olfactory receptor 7G2 [K04257]
- 101720732: olfactory receptor 4C46-like [K04257]
- 101720744: olfactory receptor 52N5 [K04257]
- 101720753: olfactory receptor 11H6 [K04257]
- 101720777: olfactory receptor 1440-like [K04257]
- 101720794: olfactory receptor 4A16-like [K04257]
- 101720814: olfactory receptor 4S2-like [K04257]
- 101720824: putative gustatory receptor clone PTE01 [K04257]
- 101720954: olfactory receptor 14A16 [K04257]
- 101721019: olfactory receptor 7G2-like [K04257]
- 101721029: olfactory receptor 7G2-like [K04257]
- 101721098: olfactory receptor 11H7-like [K04257]
- 101721136: olfactory receptor 4A15-like [K04257]
- 101721162: olfactory receptor 7D4 [K04257]
- 101721166: olfactory receptor 14C36 [K04257]
- 101721255: olfactory receptor 150 [K04257]
- 101721320: olfactory receptor 2T5-like [K04257]
- 101721357: olfactory receptor 50-like [K04257]
- 101721362: olfactory receptor 5AL1-like [K04257]
- 101721397: olfactory receptor 5T3 [K04257]
- 101721420: olfactory receptor 13G1-like [K04257]
- 101721443: olfactory receptor 52E8-like [K04257]
- 101721452: olfactory receptor 11G2-like [K04257]
- 101721495: olfactory receptor 14C36 [K04257]
- 101721518: olfactory receptor 4C13 [K04257]
- 101721525: olfactory receptor 7D4-like [K04257]
- Or2ae1 (101721553): olfactory receptor 2AE1 [K04257]
- 101721576: olfactory receptor 7A10-like [K04257]
- 101721612: putative olfactory receptor 10D3 [K04257]
- 101721670: olfactory receptor 2L13-like [K04257]
- 101721710: olfactory receptor 50-like [K04257]
- 101721716: olfactory receptor 1044 [K04257]
- 101721722: olfactory receptor 8D2 [K04257]
- 101721771: olfactory receptor 13A1-like [K04257]
- 101721793: olfactory receptor 52E4 [K04257]
- 101721838: olfactory receptor 5B3 [K04257]
- 101721854: olfactory receptor 4A5 [K04257]
- 101721873: olfactory receptor 4C16 [K04257]
- 101722068: olfactory receptor 50-like [K04257]
- 101722073: olfactory receptor 8J3 [K04257]
- 101722082: olfactory receptor 8D1-like [K04257]
- 101722107: olfactory receptor 7E24 [K04257]
- 101722117: olfactory receptor 8H1-like [K04257]
- 101722134: olfactory receptor 13A1 [K04257]
- 101722157: olfactory receptor 52E5 [K04257]
- 101722206: olfactory receptor 14C36 [K04257]
- 101722210: olfactory receptor 4P4-like [K04257]
- 101722318: putative olfactory receptor 10D3 [K04257]
- 101722425: olfactory receptor 50-like [K04257]
- 101722430: olfactory receptor 8J3-like [K04257]
- 101722450: olfactory receptor 7G2-like [K04257]
- 101722506: olfactory receptor 56A3 [K04257]
- 101722514: olfactory receptor 11G2 [K04257]
- 101722626: olfactory receptor 9 [K04257]
- 101722670: olfactory receptor 148-like [K04257]
- 101722745: olfactory receptor 52H1 [K04257]
- 101722780: olfactory receptor 8J3 [K04257]
- 101722789: olfactory receptor 143-like [K04257]
- 101722830: olfactory receptor 13G1 [K04257]
- 101722841: olfactory receptor 5V1 [K04257]
- 101722858: olfactory receptor 11G2 [K04257]
- 101722899: olfactory receptor 4A16 [K04257]
- 101722911: olfactory receptor 4C11 [K04257]
- 101723007: putative olfactory receptor 10D4 [K04257]
- 101723070: olfactory receptor 14I1 [K04257]
- 101723084: olfactory receptor 52N4 [K04257]
- 101723119: olfactory receptor 8J3 [K04257]
- 101723127: olfactory receptor 4A15 [K04257]
- 101723177: olfactory receptor 13A1-like [K04257]
- 101723209: olfactory receptor 11G2 [K04257]
- 101723241: olfactory receptor 18-like [K04257]
- 101723268: olfactory receptor 4C15-like [K04257]
- 101723308: olfactory receptor 9-like [K04257]
- 101723374: olfactory receptor 5V1 [K04257]
- 101723389: olfactory receptor 7E24 [K04257]
- Or56b1 (101723433): olfactory receptor 56B1 [K04257]
- 101723475: olfactory receptor 8D1-like [K04257]
- 101723480: olfactory receptor 4A15 [K04257]
- 101723485: olfactory receptor 7G3-like [K04257]
- 101723526: olfactory receptor 13G1-like [K04257]
- 101723555: olfactory receptor 52L1 [K04257]
- 101723594: olfactory receptor 1444 [K04257]
- 101723612: olfactory receptor 4A47-like [K04257]
- 101723717: putative olfactory receptor 10D4 [K04257]
- 101723730: olfactory receptor 5V1-like [K04257]
- 101723790: olfactory receptor 52E4-like [K04257]
- 101723812: olfactory receptor 2V2 [K04257]
- 101723824: olfactory receptor 8K3-like [K04257]
- 101723835: olfactory receptor 8B3-like [K04257]
- 101723839: olfactory receptor 4A15-like [K04257]
- 101723866: olfactory receptor 2L8-like [K04257]
- 101723883: olfactory receptor 13A1 [K04257]
- 101723899: olfactory receptor 2G3 [K04257]
- 101723910: olfactory receptor 52K1-like [K04257]
- 101723920: olfactory receptor 11G2 [K04257]
- 101723958: olfactory receptor 5B2 [K04257]
- 101723967: putative olfactory receptor 14L1 [K04257]
- 101723974: olfactory receptor 4C12-like [K04257]
- 101723990: olfactory receptor 4P4-like [K04257]
- 101724029: olfactory receptor 9 [K04257]
- 101724043: olfactory receptor 52B4-like [K04257]
- 101724048: olfactory receptor 2G3 [K04257]
- 101724080: olfactory receptor 148-like [K04257]
- 101724097: olfactory receptor 5V1 [K04257]
- 101724115: olfactory receptor 7E24-like [K04257]
- 101724154: olfactory receptor 2AJ1-like [K04257]
- 101724194: olfactory receptor 8K5 [K04257]
- 101724201: olfactory receptor 8G2-like [K04257]
- 101724203: olfactory receptor 4A5 [K04257]
- 101724248: olfactory receptor 13G1-like [K04257]
- 101724259: olfactory receptor 2G3-like [K04257]
- Or56b4 (101724271): olfactory receptor 688 [K04257]
- 101724317: olfactory receptor 5B2 [K04257]
- 101724321: olfactory receptor 7A17 [K04257]
- 101724330: olfactory receptor 4C45-like [K04257]
- 101724397: putative olfactory receptor 52P1 [K04257]
- 101724454: olfactory receptor 5V1 [K04257]
- 101724471: olfactory receptor 7E24-like [K04257]
- 101724505: olfactory receptor 14I1 [K04257]
- 101724576: olfactory receptor 2M3 [K04257]
- 101724604: olfactory receptor 13A1 [K04257]
- 101724613: olfactory receptor 2G3-like [K04257]
- 101724663: olfactory receptor 5B3-like [K04257]
- 101724681: olfactory receptor 140 [K04257]
- 101724692: olfactory receptor 10AG1-like [K04257]
- 101724753: olfactory receptor 52K2 [K04257]
- 101724786: putative olfactory receptor 10D4 [K04257]
- 101724850: olfactory receptor 2T1 [K04257]
- 101724864: olfactory receptor 56A4 [K04257]
- 101724900: olfactory receptor 8K5-like [K04257]
- 101724904: olfactory receptor 150 [K04257]
- 101724972: olfactory receptor 15-like [K04257]
- 101724998: olfactory receptor 11H12-like [K04257]
- 101725024: olfactory receptor 5T3-like [K04257]
- 101725033: olfactory receptor 5B2 [K04257]
- 101725054: olfactory receptor 4X1 [K04257]
- 101725108: olfactory receptor 9-like [K04257]
- 101725121: olfactory receptor 52M1-like [K04257]
- 101725194: olfactory receptor 7A10-like [K04257]
- 101725227: uncharacterized LOC101725227 [K04257]
- 101725276: olfactory receptor 1052 [K04257]
- 101725284: olfactory receptor 149-like [K04257]
- 101725313: olfactory receptor 7G1-like [K04257]
- 101725352: olfactory receptor 15-like [K04257]
- 101725377: olfactory receptor 11H12-like [K04257]
- 101725424: olfactory receptor 4B1-like [K04257]
- 101725485: olfactory receptor 10P1 [K04257]
- 101725497: olfactory receptor 51H1 [K04257]
- 101725540: putative olfactory receptor 10D4 [K04257]
- 101725617: olfactory receptor 12 [K04257]
- 101725625: olfactory receptor 56A4 [K04257]
- 101725702: olfactory receptor 2L5 [K04257]
- 101725710: olfactory receptor 6C74 [K04257]
- 101725770: olfactory receptor 4S2-like [K04257]
- 101725798: olfactory receptor 5B2-like [K04257]
- 101725804: olfactory receptor 867-like [K04257]
- 101725808: olfactory receptor 2T6-like [K04257]
- 101725813: olfactory receptor 4B1-like [K04257]
- 101725865: olfactory receptor 2AP1-like [K04257]
- 101725876: olfactory receptor 52I2-like [K04257]
- 101725916: putative olfactory receptor 10D4 [K04257]
- 101725946: olfactory receptor 18-like [K04257]
- 101725951: olfactory receptor 8K3 [K04257]
- Or52b2 (101725991): olfactory receptor 52B2 [K04257]
- 101726030: olfactory receptor 8K3 [K04257]
- 101726035: olfactory receptor 150 [K04257]
- 101726088: olfactory receptor 226 [K04257]
- 101726096: olfactory receptor 2G3 [K04257]
- 101726119: olfactory receptor 4N2-like [K04257]
- 101726170: olfactory receptor 4B1 [K04257]
- 101726194: olfactory receptor 7A17 [K04257]
- 101726240: olfactory receptor 52I1-like [K04257]
- Or14j1 (101726258): olfactory receptor 14J1 [K04257]
- 101726303: olfactory receptor 19-like [K04257]
- 101726348: olfactory receptor 2AJ1-like [K04257]
- Or52w1 (101726356): olfactory receptor 52W1 [K04257]
- 101726406: olfactory receptor 150-like [K04257]
- 101726413: olfactory receptor 2A12 [K04257]
- 101726435: olfactory receptor 2AJ1-like [K04257]
- 101726441: olfactory receptor 10C1 [K04257]
- 101726457: olfactory receptor 226 [K04257]
- 101726478: olfactory receptor 2AG2 [K04257]
- 101726489: olfactory receptor 4K2-like [K04257]
- 101726518: olfactory receptor 5B2-like [K04257]
- 101726525: olfactory receptor 14I1-like [K04257]
- 101726533: olfactory receptor 4B1-like [K04257]
- 101726547: olfactory receptor 8H1-like [K04257]
- 101726613: olfactory receptor 2L3-like [K04257]
- 101726738: olfactory receptor 7G2 [K04257]
- 101726776: olfactory receptor 149 [K04257]
- 106007499: olfactory receptor 1J2 [K04257]
- 106007542: olfactory receptor 4A5-like [K04257]
- 106007653: olfactory receptor 51M1 [K04257]
- 106007657: olfactory receptor 481-like [K04257]
- 106007658: olfactory receptor 10R2-like [K04257]
- 106007660: olfactory receptor 10T2-like [K04257]
- 106008022: olfactory receptor 52M1-like [K04257]
- 106008069: olfactory receptor 5W2-like [K04257]
- 106008073: olfactory receptor 8H1-like [K04257]
- 106008142: olfactory receptor 8H1-like [K04257]
- 106008146: olfactory receptor 8H1-like [K04257]
- 106008147: olfactory receptor 8H1-like [K04257]
- 106008148: olfactory receptor 8H1-like [K04257]
- 106008149: olfactory receptor 8H1-like [K04257]
- 106008153: olfactory receptor 8H1-like [K04257]
- 106008154: olfactory receptor 8H1-like [K04257]
- 106008155: olfactory receptor 8H1-like [K04257]
- 106008157: olfactory receptor 8H1-like [K04257]
- 106008159: olfactory receptor 8H1-like [K04257]
- 106008160: olfactory receptor 8H1-like [K04257]
- 106008186: olfactory receptor 14C36-like [K04257]
- 106008247: olfactory receptor 7E24-like [K04257]
- 106008266: olfactory receptor 7D4-like [K04257]
- 106008270: olfactory receptor 7D4-like [K04257]
- 106008276: olfactory receptor 7E24-like [K04257]
- 106008299: olfactory receptor 150-like [K04257]
- 106008477: olfactory receptor 7D4-like [K04257]
- 106008532: olfactory receptor 7E24-like [K04257]
- 106008534: olfactory receptor 7G2-like [K04257]
- 106008537: olfactory receptor 7G2-like [K04257]
- 106008538: olfactory receptor 7G2-like [K04257]
- 106008588: olfactory receptor 10AG1-like [K04257]
- 106008640: olfactory receptor 14C36-like [K04257]
- 106008655: olfactory receptor 8H1-like [K04257]
- 106008659: olfactory receptor 7G3-like [K04257]
- 106008676: putative gustatory receptor clone PTE01 [K04257]
- 106008688: olfactory receptor 8H1-like [K04257]
- 106008689: olfactory receptor 8H1-like [K04257]
- 106008690: olfactory receptor 8H1-like [K04257]
- 106008694: olfactory receptor 8H1-like [K04257]
- 106008695: olfactory receptor 8H1-like [K04257]
- 106008696: olfactory receptor 8H1-like [K04257]
- 106008699: olfactory receptor 7A10-like [K04257]
- 106008710: olfactory receptor 12-like [K04257]
- 106008716: olfactory receptor 8H1-like [K04257]
- 106008718: olfactory receptor 8H1-like [K04257]
- 106008719: olfactory receptor 8H1-like [K04257]
- 106008731: uncharacterized LOC106008731 [K04257]
- 106008765: olfactory receptor 15-like [K04257]
- 106009041: olfactory receptor 8H1-like [K04257]
- 106009090: olfactory receptor 5W2-like [K04257]
- 106009092: olfactory receptor 8H1-like [K04257]
- 106009151: olfactory receptor 2AJ1-like [K04257]
- 106009153: olfactory receptor 2T8 [K04257]
- 106009960: olfactory receptor 5D18-like [K04257]
- 106010509: olfactory receptor 183-like [K04257]
- 106010510: olfactory receptor 183-like [K04257]
- 106010511: olfactory receptor 183-like [K04257]
- 106010513: olfactory receptor 183-like [K04257]
- 106010514: olfactory receptor 5H1-like [K04257]
- 106010515: olfactory receptor 5K1-like [K04257]
- 106010595: olfactory receptor 10J5 [K04257]
- 106010754: olfactory receptor 6C2 [K04257]
- Prkaca (101707235): protein kinase cAMP-activated catalytic subunit alpha [K04345; EC 2.7.11.11]
- Prkacb (101721558): protein kinase cAMP-activated catalytic subunit beta [K04345; EC 2.7.11.11]
- Arrb1 (101703451): arrestin beta 1 [K04439]
- Arrb2 (101709908): arrestin beta 2 [K04439]
- Camk2d (101711305): calcium/calmodulin dependent protein kinase II delta [K04515; EC 2.7.11.17]
- Camk2g (101713923): calcium/calmodulin dependent protein kinase II gamma [K04515; EC 2.7.11.17]
- Camk2b (101718749): calcium/calmodulin dependent protein kinase II beta [K04515; EC 2.7.11.17]
- Camk2a (101722229): calcium/calmodulin dependent protein kinase II alpha [K04515; EC 2.7.11.17]
- Gnb1 (101703108): G protein subunit beta 1 [K04536]
- Gng7 (101711281): G protein subunit gamma 7 [K04543]
- Gng13 (101709292): G protein subunit gamma 13 [K04547]
- Gnal (101718578): G protein subunit alpha L [K04633]
- Cnga2 (101721848): cyclic nucleotide gated channel alpha 2 [K04949]
- Cnga3 (101718298): cyclic nucleotide gated channel alpha 3 [K04950]
- Cnga4 (101697700): cyclic nucleotide gated channel alpha 4 [K04951]
- Cngb1 (101709810): cyclic nucleotide gated channel beta 1 [K04952]
- Slc8a3 (101700465): solute carrier family 8 member A3 [K05849]
- Slc8a2 (101708998): solute carrier family 8 member A2 [K05849]
- Slc8a1 (101711105): solute carrier family 8 member A1 [K05849]
- Prkg1 (101708361): protein kinase, cGMP-dependent, type I [K07376; EC 2.7.11.12]
- Adcy3 (101713887): adenylate cyclase 3 [K08043; EC 4.6.1.1]
- Gucy2d (101697777): guanylate cyclase 2D, retinal [K12321; EC 4.6.1.2]
- LOC101717731 (101717731): olfactory guanylyl cyclase GC-D-like [K12321; EC 4.6.1.2]
- Slc24a4 (101697167): solute carrier family 24 (sodium/potassium/calcium exchanger), member 4 [K13752]
- Pde1a (101712147): phosphodiesterase 1A [K13755; EC 3.1.4.17]
- Pde1c (101717015): phosphodiesterase 1C [K13755; EC 3.1.4.17]
- Pde1b (101718122): phosphodiesterase 1B [K13755; EC 3.1.4.17]
- Rgs2 (101699901): regulator of G-protein signaling 2 [K18154]
- Pde2a (101696343): phosphodiesterase 2A [K18283; EC 3.1.4.17]
- Prkg2 (101697843): protein kinase, cGMP-dependent, type II [K19477; EC 2.7.11.12]
- Ano2 (101697854): anoctamin-2 [K19497]
- Ncald (101717653): neurocalcin delta [K19695]

The pathway described above: Olfactory transduction - Heterocephalus glaber (naked mole-rat)
KEGG pathway hgl04740
